Organism: Spirodela polyrhiza
Source: MapMan bin assignment (MapMan store resource 545)

Channel-forming component Tom40 (1):
spipo1g0017500

Receptor component Tom22 (2):
spipo11g0061600, spipo1g0010000

Receptor component Tom20 (2):
spipo13g0026300, spipo4g0053300

Receptor component OM64 (1):
spipo2g0043100

Regulatory component Tom5 (1):
spipo24g0011000

Regulatory component Tom6 (1):
spipo3g0112800

Regulatory component Tom7 (1):
spipo12g0062700

MapMan bin: Protein translocation > mitochondrion > outer mitochondrion membrane TOM translocation system
Identifier: 23.2.1
Parent bin: Protein translocation > mitochondrion
Child terms with annotated genes: Protein translocation > mitochondrion > outer mitochondrion membrane TOM translocation system > channel-forming component Tom40 (1); Protein translocation > mitochondrion > outer mitochondrion membrane TOM translocation system > receptor component Tom22 (2); Protein translocation > mitochondrion > outer mitochondrion membrane TOM translocation system > receptor component Tom20 (2); Protein translocation > mitochondrion > outer mitochondrion membrane TOM translocation system > receptor component OM64 (1); Protein translocation > mitochondrion > outer mitochondrion membrane TOM translocation system > regulatory component Tom5 (1); Protein translocation > mitochondrion > outer mitochondrion membrane TOM translocation system > regulatory component Tom6 (1); Protein translocation > mitochondrion > outer mitochondrion membrane TOM translocation system > regulatory component Tom7 (1)
